Aminobenzoate degradation in Lactiplantibacillus argentoratensis DSM 16365
Subsystem of Lactobacillus plantarum subsp. argentoratensis DSM 16365 (Tjmoutinho/Lactobacillus), a genome-scale metabolic model of Lactiplantibacillus argentoratensis DSM 16365. It holds 3 reactions and 2 genes.
The model file names no subsystems; reactions are grouped by the subsystem or pathway that their identifiers have in BiGG, VMH, KEGG or MetaCyc, so a group may be only a fragment of its pathway.

reaction | equation | compartment | EC | gene rule | PMID
rxn03869_c: Acylamide aminohydrolase | H2O + Benzamide → NH3 + Benzoate | cytosol | 3.5.1.4 | 1423831_._3_._peg_._2654 | -
rxn03721_c: rxn03721 | H2O + DNTP ⇌ H+ + PNP + DETP | cytosol | 3.1.8.1 | 1423831_._3_._peg_._2665 | -
rxn03837_c: rxn03837 | H2O + Paraoxon ⇌ H+ + PNP + Diethylphosphoric acid | cytosol | 3.1.8.1 | 1423831_._3_._peg_._2665 | -